Menaquinone biosynthesis in Acinetobacter gerneri DSM 14967 = CIP 107464 = MTCC 9824

Class: Quinol/quinone metabolism. Proteins placed by automatic annotation (unreviewed entries).

Sub-pathway: menaquinol from 1,4-dihydroxy-2-naphthoate
Step 2 of 2: demethylmenaquinone methyltransferase (EC 2.1.1.163); 2-methoxy-6-polyprenyl-1,4-benzoquinol methylase (EC 2.1.1.201). Genes: ubiE (F960_04047, N8Y4K7)
  a 2-demethylmenaquinol + S-adenosyl-L-methionine = a menaquinol + S-adenosyl-L-homocysteine + H(+) [RHEA:42640]
  a 2-methoxy-6-(all-trans-polyprenyl)benzene-1,4-diol + S-adenosyl-L-methionine = a 5-methoxy-2-methyl-3-(all-trans-polyprenyl)benzene-1,4-diol + S-adenosyl-L-homocysteine + H(+) [RHEA:28286]
